Pathway: Chloroalkane and chloroalkene degradation - Terribacillus sp. DMT04
KEGG pathway taid00625
Organism: Terribacillus sp. DMT04 (Prokaryotes > Bacteria > Bacilli > Terribacillus)
The steps and any description are KEGG's general ones. This genome's genes are matched to them by orthology.
Class: Metabolism > Xenobiotics biodegradation and metabolism

Reactions
  Chloroacetaldehyde => Chloroacetic acid. Chloroacetaldehyde + NAD+ + H2O <=> Chloroacetic acid + NADH + H+ (R05286, EC 1.2.1.3). Catalysed by aldehyde dehydrogenase (NAD+): KS242_05160, KS242_15445.
  Chloroacetic acid => Glycolate. Chloroacetic acid + H2O <=> Glycolate + Hydrochloric acid (R05287, EC 3.8.1.2). Catalysed by 2-haloacid dehalogenase: KS242_03190.
  trans-3-Chloro-2-propene-1-ol => trans-3-Chloroallyl aldehyde. trans-3-Chloro-2-propene-1-ol + NAD+ <=> trans-3-Chloroallyl aldehyde + NADH + H+ (R05233, EC 1.1.1.1). Catalysed by S-(hydroxymethyl)glutathione dehydrogenase / alcohol dehydrogenase: KS242_01980, KS242_04695.
  trans-3-Chloroallyl aldehyde => trans-3-Chloroacrylic acid. trans-3-Chloroallyl aldehyde + H2O <=> trans-3-Chloroacrylic acid + 2 H+ (R05237, EC 1.2.1.3). Catalysed by aldehyde dehydrogenase (NAD+): KS242_05160, KS242_15445.
  cis-3-Chloro-2-propene-1-ol => cis-3-Chloroallyl aldehyde. cis-3-Chloro-2-propene-1-ol + NAD+ <=> cis-3-Chloroallyl aldehyde + NADH + H+ (R05234, EC 1.1.1.1). Catalysed by S-(hydroxymethyl)glutathione dehydrogenase / alcohol dehydrogenase: KS242_01980, KS242_04695.
  cis-3-Chloroallyl aldehyde => cis-3-Chloroacrylic acid. cis-3-Chloroallyl aldehyde + H2O <=> cis-3-Chloroacrylic acid + 2 H+ (R05238, EC 1.2.1.3). Catalysed by aldehyde dehydrogenase (NAD+): KS242_05160, KS242_15445.
